A KEGG organism pathway
Organism: Gleimia europaea (Prokaryotes > Bacteria > Actinomycetota > Gleimia)
Derived from the reference map by orthology, which does not show that the pathway is active here.

[Reactions]
- Dhurrin => (S)-4-Hydroxymandelonitrile. Dhurrin + H2O <=> (S)-4-Hydroxymandelonitrile + beta-D-Glucose (R10035, EC 3.2.1.21). Catalysed by beta-glucosidase: CJ185_008420; beta-glucosidase: CJ185_006865.
- Glycine <=> L-Serine. 5,10-Methylenetetrahydrofolate + Glycine + H2O <=> Tetrahydrofolate + L-Serine (R00945, EC 2.1.2.1). Catalysed by glycine hydroxymethyltransferase: glyA (CJ185_001940).
- Prunasin => Mandelonitrile. Prunasin + H2O <=> Mandelonitrile + D-Glucose (R02558, EC 3.2.1.21). Catalysed by beta-glucosidase: CJ185_008420; beta-glucosidase: CJ185_006865.
- Amygdalin => Prunasin. Prunasin + D-Glucose <=> Amygdalin + H2O (R02985, EC 3.2.1.21). Catalysed by beta-glucosidase: CJ185_008420; beta-glucosidase: CJ185_006865.
- Lotaustralin => (2R)-2-Hydroxy-2-methylbutanenitrile. Lotaustralin + H2O <=> (2R)-2-Hydroxy-2-methylbutanenitrile + beta-D-Glucose (R10039, EC 3.2.1.21). Catalysed by beta-glucosidase: CJ185_008420; beta-glucosidase: CJ185_006865.
- Linamarin => Acetone cyanohydrin. Linamarin + H2O <=> Acetone cyanohydrin + beta-D-Glucose (R10040, EC 3.2.1.21). Catalysed by beta-glucosidase: CJ185_008420; beta-glucosidase: CJ185_006865.

Name of this pathway: Cyanoamino acid metabolism - Gleimia europaea
KEGG pathway geu00460
Class: Metabolism > Metabolism of other amino acids
